AMP biosynthesis via de novo pathway in Magnetospirillum moscoviense

Class: Purine metabolism. Proteins placed by automatic annotation (unreviewed entries).

Sub-pathway: AMP from IMP
Step 1 of 2: adenylosuccinate synthase (EC 6.3.4.4). Genes: purA (A6A05_15285, A0A178MJM4)
  IMP + L-aspartate + GTP = N(6)-(1,2-dicarboxyethyl)-AMP + GDP + phosphate + 2 H(+) [RHEA:15753]
Step 2 of 2: adenylosuccinate lyase (EC 4.3.2.2). Genes: A6A05_05725 (A0A178MZS7)
  (2S)-2-[5-amino-1-(5-phospho-beta-D-ribosyl)imidazole-4-carboxamido]succinate = 5-amino-1-(5-phospho-beta-D-ribosyl)imidazole-4-carboxamide + fumarate [RHEA:23920]
  N(6)-(1,2-dicarboxyethyl)-AMP = fumarate + AMP [RHEA:16853]
